# Streptomycin biosynthesis - Ornithinimicrobium pratense
KEGG pathway serw00521
Organism: Ornithinimicrobium pratense (Prokaryotes > Bacteria > Actinomycetota > Ornithinimicrobium)
Genes are placed on KEGG's reference pathway by orthology. The organism may not use every step.
Class: Metabolism > Biosynthesis of other secondary metabolites

Streptomycin is an aminocyclitol-aminoglycoside antibiotic produced by Streptomyces griseus. Streptomycin consists of aminocyclitol (streptidine), 6-deoxyhexose (streptose), and N-methyl-L-glucosamine moieties, which are formed by independent biosynthetic pathways. All of the moieties are derived from D-glucose. The streptidine moiety is synthesized via myo-inositol, which is then oxidized at C-1 and transaminated to give scyllo-inosamine. After phosphorylation, the compound is transamidinated by arginine. The same procedure is repeated at the C-3 position. The streptose moiety is made from D-glucose via a dTDP-glucose pathway. The exact biosynthetic route for the N-methyl-L-glucosamine moiety is unknown, though the biosynthetic gene cluster have been proposed.

## dTDP-L-Rha biosynthesis, Glc-1P => dTDP-L-Rha (module M00793, complete in this genome)
1. D-Glucose 1-phosphate => dTDP-glucose. dTTP + D-Glucose 1-phosphate <=> Diphosphate + dTDP-glucose (R02328, EC 2.7.7.24). Catalysed by glucose-1-phosphate thymidylyltransferase: rfbA (FY030_14790).
2. dTDP-glucose => dTDP-4-oxo-6-deoxy-D-glucose. dTDP-glucose <=> dTDP-4-oxo-6-deoxy-D-glucose + H2O (R06513, EC 4.2.1.46). Catalysed by dTDP-glucose 4,6-dehydratase: rfbB (FY030_14780).
3. dTDP-4-oxo-6-deoxy-D-glucose <=> dTDP-4-dehydro-beta-L-rhamnose (R06514, EC 5.1.3.13). Catalysed by dTDP-4-dehydrorhamnose 3,5-epimerase: rfbC (FY030_14625); dTDP-4-dehydrorhamnose 3,5-epimerase/reductase: FY030_14785.
4. dTDP-4-dehydro-beta-L-rhamnose => dTDP-L-rhamnose. dTDP-L-rhamnose + NADP+ <=> dTDP-4-dehydro-beta-L-rhamnose + NADPH + H+ (R02777, EC 1.1.1.133). Catalysed by dTDP-4-dehydrorhamnose 3,5-epimerase/reductase: FY030_14785.

## Further reactions
  D-Glucose 6-phosphate <=> 1D-myo-Inositol 3-phosphate (R07324, EC 5.5.1.4). Catalysed by myo-inositol-1-phosphate synthase: FY030_16115.
  1D-myo-Inositol 3-phosphate => myo-Inositol. 1D-myo-Inositol 3-phosphate + H2O <=> myo-Inositol + Orthophosphate (R01187, EC 3.1.3.25). Catalysed by myo-inositol-1(or 4)-monophosphatase: FY030_06025.
  D-Glucose => D-Glucose 6-phosphate. ATP + D-Glucose <=> ADP + D-Glucose 6-phosphate (R00299, EC 2.7.1.2). Catalysed by glucokinase: FY030_05515, FY030_05520.

## Compounds on the reference map, across all species
D-Glucose; D-Glucose 6-phosphate; D-Glucose 1-phosphate; myo-Inositol; Streptomycin; dTDP-4-dehydro-beta-L-rhamnose; 2,4,6/3,5-Pentahydroxycyclohexanone; dTDP-glucose; Streptidine 6-phosphate; Streptomycin 6-phosphate; 1-Amino-1-deoxy-scyllo-inositol; Dihydrostreptomycin 6-phosphate; 1-Amino-1-deoxy-scyllo-inositol 4-phosphate; 1-Guanidino-1-deoxy-scyllo-inositol 4-phosphate; 1D-1-Guanidino-3-amino-1,3-dideoxy-scyllo-inositol; dTDP-L-rhamnose; dTDP-L-dihydrostreptose; 1D-myo-Inositol 3-phosphate; 1-Guanidino-1-deoxy-scyllo-inositol; 1D-1-Guanidino-1-deoxy-3-dehydro-scyllo-inositol; O-(1->4)-alpha-L-Dihydrostreptosyl-streptidine 6-phosphate; NDP-N-methyl-L-glucosamine; N1-Amidinostreptamine 6-phosphate; dTDP-4-oxo-6-deoxy-D-glucose

## Modules complete in this genome
  dTDP-L-Rha biosynthesis, Glc-1P => dTDP-L-Rha (M00793)

## Related pathways
  Polyketide sugar unit biosynthesis
